A KEGG organism pathway
Organism: Pirellula staleyi (Prokaryotes > Bacteria > Planctomycetota > Pirellula)
The steps and any description are KEGG's general ones. This genome's genes are matched to them by orthology.

Genes
* Psta_4091: nitrate/nitrite ABC transporter substrate-binding protein [K15576]
* Psta_4090: nitrate ABC transporter, inner membrane subunit [K15577]
* Psta_4089: ABC transporter related protein [K15578; EC 7.3.2.4]
* Psta_4088: nitrate ABC transporter, ATPase subunits [K15579]

Compounds on the reference map, across all species
Oxygen; CO2; Ammonia; L-Glutamate; Formate; L-Glutamine; Nitrite; Carbamoyl phosphate; Hydroxylamine; Nitrate; HCO3-; Formamide; Nitric oxide; Nitrogen; Nitrile; Nitrous oxide; Cyanate; Carbamate; Hydrazine; Nitroalkane

This pathway is Nitrogen metabolism - Pirellula staleyi.
KEGG pathway psl00910
Class: Metabolism > Energy metabolism

The biological process of the nitrogen cycle is a complex interplay among different microorganisms catalyzing different reactions, where nitrogen is found in various oxidation states ranging from +5 in nitrate to -3 in ammonia. The core nitrogen cycle involves four reduction pathways and two oxidation pathways. Nitrogen fixation is the process of reducing atmospheric molecular nitrogen to ammonia, a biologically useful reduced form incorporated into amino acids and other vital compounds. The ability of fixing atmospheric nitrogen by the nitrogenase enzyme complex is present in restricted prokaryotes (diazotrophs). The other reduction pathways are assimilatory nitrate reduction and dissimilatory nitrate reduction both for conversion to ammonia, and denitrification. Denitrification is a respiration in which nitrate or nitrite is reduced as a terminal electron acceptor under low oxygen or anoxic conditions, producing gaseous nitrogen compounds (N2, NO and N2O) to the atmosphere. The two oxidation pathways are nitrification and anaerobic ammonium oxidation (anammox). Nitrification is the oxidation of ammonia (NH3) with oxygen into nitrite followed by the oxidation of nitrite into nitrate. The first step is performed by ammonia-oxidizing microorganisms (e.g., Nitrosomonas and Nitrosococcus) and the second step by nitrite-oxidizing microorganisms (e.g., Nitrobacter). Anammox is a biochemical process of oxidizing ammonium (NH4+) into dinitrogen gas (N2) using nitrite as an electron acceptor. It occurs in the anammoxosome, a membrane bound compartment inside the cytoplasm, of anammox bacteria (e.g., Planctomycetes).

Related pathways
* Arginine biosynthesis; Alanine, aspartate and glutamate metabolism; Cyanoamino acid metabolism; Glyoxylate and dicarboxylate metabolism; Methane metabolism; Other carbon fixation pathways
